Reactions with no subsystem in Paeniclostridium sordellii R30684
Subsystem of AGORA2 Paeniclostridium sordellii R30684, a genome-scale metabolic model of Paeniclostridium sordellii R30684, version 2.01. It holds 1 reaction.

1. bio1
   0.0030965 10-Formyltetrahydrofolate + 0.0030965 2-Demethylmenaquinone 8 + 0.0030965 5-Methyltetrahydrofolate + 0.0030965 acyl carrier protein + 0.025011 Peptidoglycan polymer (n subunits) + 0.0030965 Adenosylcobalamin + 0.42793 L-alanine + 0.0030965 S-Adenosyl-L-methionine + 0.2467 L-arginine + 0.20083 L-asparagine + 0.20083 L-aspartate + 40.1102 ATP + 0.0030965 calcium(2+) + 0.0030965 Chloride + 0.010648 cardiolipin (tetraoctadecanoyl, n-C18:0) + 0.010648 cardiolipin (14-methyl-hexadecanoyl, anteiso-C17) + 0.010648 cardiolipin (15-methyl-hexadecanoyl, iso-C17) + 0.0030965 CoA + 0.0030965 Co2+ + 0.084104 CTP + 0.0030965 Cu2+ + 0.076147 L-cysteine + 0.023279 dATP + 0.0087698 dCTP + 0.0087698 dGTP + DNA replication + 0.023279 dTTP + 0.0030965 FAD + 0.0030965 Fe2+ + 0.0030965 Fe3+ + 0.21909 L-glutamine + 0.21909 L-glutamate + 0.50987 Glycine + 0.001806 glycerol teichoic acid (n=45), linked, unsubstituted + 0.001806 glycerol teichoic acid (n=45), linked, D-ala substituted + 0.001806 glycerol teichoic acid (n=45), linked, glucose substituted + 0.0030965 Reduced glutathione + 0.13541 GTP + 35.5403 H2O + 0.079264 L-histidine + 0.2418 L-isoleucine + 0.0030965 potassium + 0.37539 L-leucine + 0.28544 L-lysine + 0.1278 L-methionine + 0.0030965 magnesium + 0.0030965 Mn2+ + 0.0030965 Menaquinone 8 + 0.0030965 NAD+ + 0.0030965 NADP+ + 0.010648 phosphatidylethanolamine (dioctadecanoyl, n-C18:0) + 0.010648 Phosphatidylethanolamine (14-methyl-hexadecanoyl, anteiso-C17) + 0.010648 Phosphatidylethanolamine (15-methyl-hexadecanoyl, iso-C17) + 0.010648 Phosphatidylglycerol (dioctadecanoyl, n-C18:0) + 0.010648 Phosphatidylglycerol (14-methyl-hexadecanoyl, anteiso-C17) + 0.010648 Phosphatidylglycerol (15-methyl-hexadecanoyl, iso-C17) + 0.15452 L-phenylalanine + 0.0030965 Protoheme + 0.18435 L-proline + Protein biosynthesis + 0.0030965 Putrescine + 0.0030965 Pyridoxal 5-phosphate + 0.0030965 Ubiquinone-8 + 0.0030965 Riboflavin + RNA transcription + 0.17946 L-serine + 0.0030965 Siroheme + 0.0030965 sulfate + 0.0030965 Spermidine + 0.001885 minor teichoic acid (acetylgalactosamine glucose phosphate, n=30) + 0.001806 teichuronic acid (GlcA + GalNac, 45 repeating unit) + 0.0030965 5,6,7,8-Tetrahydrofolate + 0.0030965 Thiamine diphosphate + 0.21107 L-threonine + 0.047202 L-tryptophan + 0.12068 L-tyrosine + 0.025011 Undecaprenyl diphosphate + 0.001806 UDP-D-glucuronate + 0.090832 UTP + 0.35223 L-valine + 0.0030965 Zinc => 0.025011 Peptidoglycan polymer (n-1 subunits) + 40 ADP + 0.0030965 apoprotein + Produced biomass + 0.0030965 Cobinamide + 0.0030965 5,6-Dimethylbenzimidazole + 40 H+ + 39.9969 phosphate + 0.48462 Diphosphate  (cytoplasm)